Organism: Bos taurus

Receptors in cell-cell communication lists:
[this ligand] (Desmocollin-3): listed by ConnectomeDB2025; inferred from the human pair; PMID 21098030
DSG1 (Desmoglein-1): listed by ConnectomeDB2025; inferred from the human pair; PMID 27298358
DSG2: listed by ConnectomeDB2025; inferred from the human pair; PMID 27298358
DSG3: listed by ConnectomeDB2025; inferred from the human pair; PMID 27298358
DSG4: listed by ConnectomeDB2025; inferred from the human pair; PMID 27298358

Ligand: DSC3
Protein name: Desmocollin-3